Lentinus tigrinus ALCF2SS1-7 v1 (Lenti7_1)
==========================================

Carbohydrate-active enzymes of this genome, by CAZy family (JGI protein ids).
Taxonomy ID: 1328758
Lineage: cellular organisms; Eukaryota; Opisthokonta; Fungi; Dikarya; Basidiomycota; Agaricomycotina; Agaricomycetes; Agaricomycetes incertae sedis; Polyporales; Polyporaceae; Lentinus; Lentinus tigrinus
PMID: 30398645
Glycoside Hydrolases (GH) in 243 proteins; GlycosylTransferases (GT) in 83 proteins; Polysaccharide Lyases (PL) in 17 proteins; Carbohydrate Esterases (CE) in 26 proteins; Auxiliary Activitys (AA) in 99 proteins; Carbohydrate-Binding Modules (CBM) in 42 proteins

GH1
  456001
  461420
GH2
  451391
  537842
  529131
GH3
  475645
  536965
  611430
  147364
  538203
  529920
  472650
  528096
GH5
  523451
  506422
  528474
  489649
  466524
  493815
  547542
  607224
  469467
  156598
  463120
  530431
  494782
  609176
  465557
  536798
  108557
GH7
  506004
  450390
  488926
  451797
GH9
  529173
GH10
  566657
  575949
  550240
GH12
  525223
  239850
  491353
  468235
GH13
  180998
  462921
  538179
  536917
GH13+CBM20
  531058
GH13+GH133
  611959
GH13+GT5
  566680
GH15
  573770
GH15+CBM20
  458837
GH16
  483648
  464611
  561195
  565012
  459589
  124398
  472964
  567367
  451230
  293906
  534938
  538387
  541292
  30904
  521027
  481036
  464806
  458645
  465677
  466285
  465023
  450814
  565052
  488616
  521335
  450328
  574939
  455815
  567136
  483665
GH17
  457948
  456704
  462991
GH18
  503399
  516388
  457454
  540817
  533552
  611819
  548463
  533555
  573185
  452949
  542510
  525160
  561883
  505306
  260046
  533546
  155057
  540541
  467953
GH18+CBM5
  511975
  456421
GH18+CBM5+CBM5
  475006
GH20
  576581
  541882
  450858
  613799
  535925
GH23
  464185
GH25
  507196
  612465
  559998
GH27
  536124
  534268
  528047
GH28
  573462
  550787
  518757
  541314
  485389
  558463
  516669
  593737
  606909
  461607
  540347
  612676
GH30
  458753
  600862
GH31
  450374
  469159
  450295
  514128
  450346
  615569
  478348
GH32
  575319
GH35
  468186
  170834
  537854
  537853
  468378
GH37
  463111
  526121
  464532
  605416
GH38
  536906
GH43
  614055
  566219
  484925
  457805
GH43+CBM35
  186067
GH44
  457148
GH45
  469048
  582898
  340234
  489017
GH47
  528891
  508835
  460616
  567412
  536521
  580214
GH51
  534517
  455393
GH53
  456317
  476940
GH55
  566771
  544401
GH63
  530006
GH71
  574634
  588656
  544262
  456096
  498850
GH72+CBM43
  451078
GH74+CBM1
  565173
GH76
  536833
GH78
  607015
  504760
GH79
  505448
  533293
  470288
  476575
  477204
  559345
  527518
  502875
  470350
  576536
  229384
  533296
GH85
  230881
  547812
GH88
  553660
GH89
  501421
GH92
  312462
  388492
  457063
  317302
  461600
  555412
GH93
  609187
GH95
  531196
GH105
  539964
  567815
GH115
  569408
GH125
  508813
GH128
  506736
  508724
  520436
  545905
GH131
  564517
GH131+CBM1
  487992
GH135
  453493
GH152
  486259
  485078
  461732
  570861
  612259
  57278
GH154
  502581
GH195
  527811
GHnc
  547298
  551047
  538351
  529474
GT1
  617414
  485811
  610291
  520728
  576259
  535663
  577428
  516963
  453824
GT2
  504592
  576521
  450820
  499532
  269418
  548053
  572485
  542015
  537865
  456674
  543750
  570323
  139549
  528450
GT3
  466154
GT4
  570706
  543123
  572137
  567214
  536147
  554419
GT5
  565989
GT8
  553219
  608186
  451837
  564966
  529313
  543066
  537677
  454772
GT15
  547877
  595384
  530352
GT17
  508545
GT20
  545613
  471658
  532969
GT21
  528526
GT22
  479002
  537256
  541586
  537234
  545128
GT24
  469329
GT31
  518499
GT32
  565966
GT33
  540408
GT35
  577035
  459729
GT39
  501099
  473711
  533539
GT41
  30215
GT48
  520246
  454902
  391046
  423868
  525380
  390984
  574648
GT49
  548839
GT50
  478983
GT57
  452382
  458494
GT58
  194389
GT59
  527926
GT66
  489200
GT69
  468756
  534622
  346543
  461459
GT76
  209379
GT90
  461073
PL4
  607679
  277524
PL8
  541786
  472415
  556347
PL14
  546999
  448466
  488914
  531701
  540101
  520727
  555301
PL35
  450284
  528523
PL38
  399711
  565227
PL42
  561609
CE1
  351286
CE4
  532889
  496702
  519088
  553741
CE8
  607123
  528124
  561016
  564544
CE9
  537298
CE12
  509771
CE15
  566142
CE16
  530635
  491896
  563145
  616581
CEnc
  542781
  456822
  582184
  535792
  548395
  468947
AA1
  470305
  454086
  576794
  461058
  528437
  525993
  617708
  572572
  564836
  547999
  467991
AA2
  568210
  569207
  568165
  473168
  615745
  539415
  575978
  570104
  480968
  484878
  568887
  471367
  452491
  538383
  615085
  575760
  588588
  298873
  537504
  456844
AA3
  459739
  502660
  532793
  458548
  576628
  311726
  566806
  458108
  574275
  331338
  538416
  482483
  547799
  553906
  223025
  514549
  522606
  609779
  515115
  465832
  535175
  460261
  472714
  527416
  574273
  453680
  469812
  483081
  526054
AA5
  479078
  452253
  499787
  561433
  465949
  567539
  452391
  509974
  550004
  138496
  457219
AA6
  245822
  501803
AA7
  485941
  466729
  79671
AA8+AA3
  550747
AA8+CBM1
  500731
AA9
  222630
  473662
  469284
  524419
  285128
  540536
  514588
  614527
  133868
  464193
  339386
  485573
  464221
  572337
AA9+CBM1
  551726
  519295
AA14
  570771
  462471
  534689
  571046
CBM1
  514307
  550023
CBM1+CE1
  503059
  471447
CBM1+CE15
  520869
CBM1+CE16
  615111
CBM1+GH10
  545821
  574849
  463279
CBM1+GH27
  508055
CBM1+GH3
  496927
CBM1+GH5
  526265
  501277
  607472
  480625
CBM1+GH6
  519830
CBM12
  327033
CBM13
  547921
  493471
  608960
CBM18+GH16
  539800
CBM21
  548268
  565413
CBM48
  535355
CBM48+GH13
  542205
CBM50
  504721
  615988
CBM50+CBM50
  564456
  276516
CBMnc
  337741